Hydrogen sulfide biosynthesis in Pseudomonas arsenicoxydans

Class: Sulfur metabolism. Proteins placed by automatic annotation (unreviewed entries).

Sub-pathway: sulfite from sulfate
Step 1 of 3: sulfate adenylyltransferase (EC 2.7.7.4). Genes: cysD (CUN61_00375, A0A1H0AK59)
  sulfate + ATP + H(+) = adenosine 5'-phosphosulfate + diphosphate [RHEA:18133]
Step 1 of 3: sulfate adenylyltransferase (EC 2.7.7.4); adenylyl-sulfate kinase (EC 2.7.1.25). Genes: cysN (CUN61_00370, A0A4V0YJ59)
  sulfate + ATP + H(+) = adenosine 5'-phosphosulfate + diphosphate [RHEA:18133]
  adenosine 5'-phosphosulfate + ATP = 3'-phosphoadenylyl sulfate + ADP + H(+) [RHEA:24152]
Step 2 of 3: adenylyl-sulfate kinase (EC 2.7.1.25). Genes: cysC (CUN61_02370, A0A4P6FYW3), cysC (CUN61_04030, A0A4P6GCS9)
  adenosine 5'-phosphosulfate + ATP = 3'-phosphoadenylyl sulfate + ADP + H(+) [RHEA:24152]
